D-alanine biosynthesis in Desulfonatronospira thiodismutans ASO3-1

Class: Amino-acid biosynthesis. Proteins placed by automatic annotation (unreviewed entries).

Sub-pathway: D-alanine from L-alanine
Step 1 of 1: alanine racemase (EC 5.1.1.1). Genes: Dthio_PD1837 (D6SP02)
  L-alanine = D-alanine [RHEA:20249]
